Lipopolysaccharide Biosynthesis / Recycling in Dethiosulfovibrio salsuginis USBA 82
Subsystem of EMBL GEMs Dethiosulfovibrio salsuginis USBA 82, a genome-scale metabolic model of Dethiosulfovibrio salsuginis USBA 82. It holds 55 reactions and 24 genes.
The model file names no subsystems; reactions are grouped by the subsystem or pathway that their identifiers have in BiGG, VMH, KEGG or MetaCyc, so a group may be only a fragment of its pathway.

1. 3-deoxy -D-manno-octulosonic -acid 8-phosphate synthase (KDOPS), EC 2.5.1.55
   D-Arabinose 5-phosphate + H2O + Phosphoenolpyruvate → 3-Deoxy-D-manno-octulosonate 8-phosphate + Phosphate  (cytosol)
   Genes: WP_085544596.1

2. 3-deoxy-manno-octulosonate-8-phosphatase (KDOPP), EC 3.1.3.45
   H2O + 3-Deoxy-D-manno-octulosonate 8-phosphate → 3-Deoxy-D-manno-2-octulosonate + Phosphate  (cytosol)
   Genes: WP_085544589.1

3. 3-deoxy-manno-octulosonate cytidylyltransferase (KDOCT2), EC 2.7.7.38
   CTP + 3-Deoxy-D-manno-2-octulosonate → CMP-3-deoxy-D-manno-octulosonate + Diphosphate  (cytosol)
   Genes: WP_085544601.1

4. 3-deoxy-D-manno-octulosonic acid transferase (MOAT), EC 2.4.99.12
   CMP-3-deoxy-D-manno-octulosonate + 2,3,2'3'-Tetrakis(beta-hydroxymyristoyl)-D-glucosaminyl-1,6-beta-D-glucosamine 1,4'-bisphosphate → CMP + H+ + KDO-lipid IV(A)  (cytosol)
   Genes: WP_085544598.1

5. 3-deoxy-D-manno-octulosonic acid transferase (MOAT2), EC 2.4.99.13
   CMP-3-deoxy-D-manno-octulosonate + KDO-lipid IV(A) → CMP + H+ + KDO(2)-lipid IV(A)  (cytosol)
   Genes: WP_085544598.1

6. Endotoxin Synthesis (lauroyl transferase) (EDTXS1), EC 2.3.1.241
   Dodecanoyl-ACP (n-C12:0ACP) + KDO(2)-lipid IV(A) → Acyl carrier protein + KDO(2)-lipid IV(A) with laurate  (cytosol)
   Genes: WP_085545454.1

7. UDP-N-acetylglucosamine acyltransferase (UAGAAT), EC 2.3.1.129
   (R)-3-Hydroxytetradecanoyl-[acyl-carrier protein] + UDP-N-acetyl-D-glucosamine ⇌ Acyl carrier protein + UDP-3-O-(3-hydroxytetradecanoyl)-N-acetylglucosamine  (cytosol)
   Genes: WP_085544612.1

8. UDP-2-N-acetylglucose-2,3-diamine acyltransferase (UAGAATN)
   (R)-3-Hydroxytetradecanoyl-[acyl-carrier protein] + UDP-2-N-acetylglucose-2,3-diamine ⇌ Acyl carrier protein + H+ + UDP-3-N-(3-hydroxytetradecanoyl)-2-N-acetylglucosediamine  (cytosol)
   Genes: WP_085544612.1

9. UDP-3-N-2-N-acetylglucosediamine deacetylase (UHGADAN)
   H2O + UDP-3-N-(3-hydroxytetradecanoyl)-2-N-acetylglucosediamine → Acetate + UDP-3-N-(3-hydroxytetradecanoyl)-glucose-2,3-diamine  (cytosol)

10. UDP-3-N-(3-hydroxymyristoyl)glucosediamine 2-N-acyltransferase (U23GAATN)
   (R)-3-Hydroxytetradecanoyl-[acyl-carrier protein] + UDP-3-N-(3-hydroxytetradecanoyl)-glucose-2,3-diamine → Acyl carrier protein + H+ + UDP-2,3-bis(3-hydroxytetradecanoyl)glucosediamine  (cytosol)
   Genes: WP_085544586.1

11. Lipid A disaccaride synthase (glucosediaminyl) (LPADSSN)
   2,3-Bis(3-hydroxytetradecanoyl)-beta-D-glucosediamine 1-phosphate + UDP-2,3-bis(3-hydroxytetradecanoyl)glucosediamine → H+ + UDP + Lipid A Disaccharide (glucosediaminyl)  (cytosol)
   Genes: WP_085544592.1

12. Tetraacyldisaccharide 4'kinase (glucosediaminyl) (TDSKN)
   ATP + Lipid A Disaccharide (glucosediaminyl) → ADP + H+ + 2,3,2'3'-Tetrakis(beta-hydroxymyristoyl)-D-glucosaminyl-1,6-beta-D-glucosediaminyl 1,4'-bisphosphate  (cytosol)
   Genes: WP_085544595.1

13. 3-deoxy-D-manno-octulosonic acid transferase (glucosediaminyl) (MOATN)
   CMP-3-deoxy-D-manno-octulosonate + 2,3,2'3'-Tetrakis(beta-hydroxymyristoyl)-D-glucosaminyl-1,6-beta-D-glucosediaminyl 1,4'-bisphosphate → CMP + H+ + KDO-lipid IV(A) (glucosediaminyl)  (cytosol)
   Genes: WP_085544598.1

14. 3-deoxy-D-manno-octulosonic acid transferase (glucosediaminyl) (MOAT2N)
   CMP-3-deoxy-D-manno-octulosonate + KDO-lipid IV(A) (glucosediaminyl) → CMP + H+ + KDO(2)-lipid IV(A) (glucosediaminyl)  (cytosol)
   Genes: WP_085544598.1

15. Endotoxin Synthesis (lauroyl transferase) (glucosediaminyl) (EDTXS1N)
   Dodecanoyl-ACP (n-C12:0ACP) + KDO(2)-lipid IV(A) (glucosediaminyl) → Acyl carrier protein + KDO(2)-lipid IV(A) with laurate (glucosediaminyl)  (cytosol)
   Genes: WP_085545454.1

16. Endotoxin Synthesis (myristoyl transferase) (glucosediaminyl) (EDTXS2N)
   Myristoyl-ACP (n-C14:0ACP) + KDO(2)-lipid IV(A) with laurate (glucosediaminyl) → Acyl carrier protein + KDO(2)-lipid (A) (glucosediaminyl)  (cytosol)

17. Heptosyltransferase I (LPS core synthesis) (glucosediaminyl) (HEPT1N)
   ADP-L-glycero-D-manno-heptose + KDO(2)-lipid (A) (glucosediaminyl) → ADP + H+ + Heptosyl-kdo2-lipidA (glucosediaminyl)  (cytosol)

18. Heptosyltransferase II (LPS core synthesis) (glucosediaminyl) (HEPT2N)
   ADP-L-glycero-D-manno-heptose + Heptosyl-kdo2-lipidA (glucosediaminyl) → ADP + H+ + Heptosyl-heptosyl-kdo2-lipidA (glucosediaminyl)  (cytosol)

19. Glucosyltransferase (LPS core synthesis) (glucosediamine) (glucosyl-(1->4Hep1)-heptosyl-(1->3)-heptosyl-(1->5)-kdo2-lipidA) (GLCTR4N)
   UDPglucose + Heptosyl-heptosyl-kdo2-lipidA (glucosediaminyl) → H+ + UDP + Glucosyl-heptosyl-heptosyl-kdo2-lipidA (glucosediamine)  (cytosol)
   Genes: WP_085544910.1

20. Heptosyltransferase (LPS core synthesis) (glucosediamine) (heptosyl-(1->3Hep2)-glucosyl-(1->4Hep1)-heptosyl-(1->3)-heptosyl-(1->5)-kdo2-lipidA) (HEPT5N)
   ADP-L-glycero-D-manno-heptose + Glucosyl-heptosyl-heptosyl-kdo2-lipidA (glucosediamine) → ADP + H+ + Heptosyl-glucosyl-heptosyl-heptosyl-kdo2-lipidA (glucosediamine)  (cytosol)

21. Geobacter metallireucens modelified lipid A transport via ABC system (periplasm) (GM2LIPAabcpp)
   ATP [cytosol] + H2O [cytosol] + Heptosyl-glucosyl-heptosyl-heptosyl-kdo2-lipidA (glucosediamine) [cytosol] → ADP [cytosol] + H+ [cytosol] + Phosphate [cytosol] + Heptosyl-glucosyl-heptosyl-heptosyl-kdo2-lipidA (glucosediamine) [periplasm]
   Genes: WP_085544594.1

22. 4-amino-4-deoxy-L-arabinotransferase (LPS lipid A modification, periplasmic face of membrane)) (LA4NTGM2pp)
   Undecaprenyl phosphate-4-amino-4-deoxy-L-arabinose + Heptosyl-glucosyl-heptosyl-heptosyl-kdo2-lipidA (glucosediamine) → Undecaprenyl phosphate + 4-Amino-4-deoxy-L-arabinose modified core oligosaccharide lipid A (G. metallireducens, variant 2)  (periplasm)
   Genes: WP_085545139.1

23. G. metallireducens core lipid A transport via ABC system (periplasm to extracellular) (GM2LIPAabctex)
   ATP [cytosol] + H2O [cytosol] + 4-Amino-4-deoxy-L-arabinose modified core oligosaccharide lipid A (G. metallireducens, variant 2) [periplasm] → ADP [cytosol] + H+ [cytosol] + Phosphate [cytosol] + 4-Amino-4-deoxy-L-arabinose modified core oligosaccharide lipid A (G. metallireducens, variant 2) [extracellular space]

24. Undecaprenyl phosphate transport (cytoplasm to periplasm) (UDCPPtppi)
   Undecaprenyl phosphate [periplasm] → Undecaprenyl phosphate [cytosol]

25. Undecaprenyl phosphate-L-Ara4FN transferase (UPLA4FNT)
   Undecaprenyl phosphate + Uridine 5''-diphospho-{beta}-4-deoxy-4-formamido-L-arabinose → Undecaprenyl phosphate-4-amino-4-formyl-L-arabinose + UDP  (cytosol)
   Genes: WP_085545141.1

26. Undecaprenyl phosphate-L-Ara4FN formylase (UPLA4FNF)
   H2O + Undecaprenyl phosphate-4-amino-4-formyl-L-arabinose → Formate + Undecaprenyl phosphate-4-amino-4-deoxy-L-arabinose  (cytosol)
   Genes: WP_085545144.1

27. Transport (cytoplasm to periplasm) (ULA4Ntppi)
   Undecaprenyl phosphate-4-amino-4-deoxy-L-arabinose [cytosol] → Undecaprenyl phosphate-4-amino-4-deoxy-L-arabinose [periplasm]

28. 4-amino-4-deoxy-L-arabinotransferase (LPS lipid A modification, periplasmic face of membrane)) (LA4NTGM1pp)
   Undecaprenyl phosphate-4-amino-4-deoxy-L-arabinose + Heptosyl-glucosyl-heptosyl-heptosyl-kdo2-lipidA → Undecaprenyl phosphate + 4-Amino-4-deoxy-L-arabinose modified core oligosaccharide lipid A (G. metallireducens, variant 1)  (periplasm)
   Genes: WP_085545139.1

29. G. metallireducens core lipid A transport via ABC system (periplasm to extracellular) (GM1LIPAabctex)
   ATP [cytosol] + H2O [cytosol] + 4-Amino-4-deoxy-L-arabinose modified core oligosaccharide lipid A (G. metallireducens, variant 1) [periplasm] → ADP [cytosol] + H+ [cytosol] + Phosphate [cytosol] + 4-Amino-4-deoxy-L-arabinose modified core oligosaccharide lipid A (G. metallireducens, variant 1) [extracellular space]

30. UDP-N-2,N-3-di-(3-hydroxyacyl)glucosediamine pyrophosphatase (USHDN)
   H2O + UDP-2,3-bis(3-hydroxytetradecanoyl)glucosediamine → 2 H+ + UMP + 2,3-Bis(3-hydroxytetradecanoyl)-beta-D-glucosediamine 1-phosphate  (cytosol)

31. UDP-3-O-acetylglucosamine deacetylase (UHGADA), EC 3.5.1.108
   H2O + UDP-3-O-(3-hydroxytetradecanoyl)-N-acetylglucosamine → Acetate + UDP-3-O-(3-hydroxytetradecanoyl)-D-glucosamine  (cytosol)
   Genes: WP_085544587.1

32. UDP-3-O-(3-hydroxymyristoyl)glucosamine acyltransferase (U23GAAT), EC 2.3.1.191
   (R)-3-Hydroxytetradecanoyl-[acyl-carrier protein] + UDP-3-O-(3-hydroxytetradecanoyl)-D-glucosamine → Acyl carrier protein + H+ + UDP-2,3-bis(3-hydroxytetradecanoyl)glucosamine  (cytosol)
   Genes: WP_085544586.1

33. Lipid A disaccaride synthase (LPADSS), EC 2.4.1.182
   2,3-Bis(3-hydroxytetradecanoyl)-beta-D-glucosaminyl 1-phosphate + UDP-2,3-bis(3-hydroxytetradecanoyl)glucosamine → H+ + Lipid A Disaccharide + UDP  (cytosol)
   Genes: WP_085544592.1

34. Tetraacyldisaccharide 4'kinase (TDSK), EC 2.7.1.130
   ATP + Lipid A Disaccharide → ADP + H+ + 2,3,2'3'-Tetrakis(beta-hydroxymyristoyl)-D-glucosaminyl-1,6-beta-D-glucosamine 1,4'-bisphosphate  (cytosol)
   Genes: WP_085544595.1

35. UDP-sugar hydrolase (USHD), EC 3.6.1.54
   H2O + UDP-2,3-bis(3-hydroxytetradecanoyl)glucosamine → 2 H+ + 2,3-Bis(3-hydroxytetradecanoyl)-beta-D-glucosaminyl 1-phosphate + UMP  (cytosol)

36. Endotoxin Synthesis (myristoyl transferase) (EDTXS2), EC 2.3.1.243
   KDO(2)-lipid IV(A) with laurate + Myristoyl-ACP (n-C14:0ACP) → Acyl carrier protein + KDO(2)-lipid (A)  (cytosol)

37. Heptosyltransferase I (LPS core synthesis) (HEPT1), EC 2.4
   ADP-L-glycero-D-manno-heptose + KDO(2)-lipid (A) → ADP + H+ + Heptosyl-kdo2-lipidA  (cytosol)

38. Heptosyltransferase II (LPS core synthesis) (HEPT2), EC 2
   ADP-L-glycero-D-manno-heptose + Heptosyl-kdo2-lipidA → ADP + H+ + Heptosyl-heptosyl-kdo2-lipidA  (cytosol)

39. Glucosyltransferase (LPS core synthesis) (glucosyl-(1->4Hep1)-heptosyl-(1->3)-heptosyl-(1->5)-kdo2-lipidA) (GLCTR4)
   Heptosyl-heptosyl-kdo2-lipidA + UDPglucose → H+ + UDP + Glucosyl-heptosyl-heptosyl-kdo2-lipidA  (cytosol)
   Genes: WP_085544910.1

40. Heptosyltransferase (LPS core synthesis) (heptosyl-(1->3Hep2)-glucosyl-(1->4Hep1)-heptosyl-(1->3)-heptosyl-(1->5)-kdo2-lipidA) (HEPT5)
   ADP-L-glycero-D-manno-heptose + Glucosyl-heptosyl-heptosyl-kdo2-lipidA → ADP + H+ + Heptosyl-glucosyl-heptosyl-heptosyl-kdo2-lipidA  (cytosol)

41. Geobacter metallireucens modelified lipid A transport via ABC system (periplasm) (GM1LIPAabcpp)
   ATP [cytosol] + H2O [cytosol] + Heptosyl-glucosyl-heptosyl-heptosyl-kdo2-lipidA [cytosol] → ADP [cytosol] + H+ [cytosol] + Phosphate [cytosol] + Heptosyl-glucosyl-heptosyl-heptosyl-kdo2-lipidA [periplasm]
   Genes: WP_085544594.1

42. Lipid A transport via ABC system (periplasm) (LIPAabcpp)
   ATP [cytosol] + H2O [cytosol] + KDO(2)-lipid (A) [cytosol] → ADP [cytosol] + H+ [cytosol] + Phosphate [cytosol] + KDO(2)-lipid (A) [periplasm]
   Genes: WP_085544594.1

43. Lipid A transport via vector (periplasm to extracellular) (LIPAtex)
   KDO(2)-lipid (A) [periplasm] → KDO(2)-lipid (A) [extracellular space]

44. Phosphoethanolamine transferase (c-C16:1) (PETNT181pp)
   KDO(2)-lipid (A) + Phosphatidylethanolamine (dioctadec-11-enoyl, n-C18:1) → 1,2-Diacyl-sn-glycerol (dioctadec-11-enoyl, n-C18:1) + Phosphoethanolamine KDO(2)-lipid (A)  (periplasm)

45. Phosphoethanolamine lipid A transport via vector (periplasm to extracellular) (ENLIPAtex)
   Phosphoethanolamine KDO(2)-lipid (A) [periplasm] → Phosphoethanolamine KDO(2)-lipid (A) [extracellular space]

46. Sedoheptulose 7-phosphate isomerase (S7PI), EC 5.3.1.28
   Sedoheptulose 7-phosphate → D-Glycero-D-manno-heptose 7-phosphate  (cytosol)

47. D-glycero-D-manno-heptose 7-phosphate kinase (GMHEPK)
   ATP + D-Glycero-D-manno-heptose 7-phosphate → ADP + D-Glycero-D-manno-heptose 1,7-bisphosphate + H+  (cytosol)
   Genes: WP_085544174.1

48. D-glycero-D-manno-heptose 1,7-bisphosphate phosphatase (GMHEPPA)
   D-Glycero-D-manno-heptose 1,7-bisphosphate + H2O → D-Glycero-D-manno-heptose 1-phosphate + Phosphate  (cytosol)

49. D-glycero-D-manno-hepose 1-phosphate adenyltransferase (GMHEPAT), EC 2.7.7.70
   ATP + D-Glycero-D-manno-heptose 1-phosphate + H+ → ADP-D-glycero-D-manno-heptose + Diphosphate  (cytosol)
   Genes: WP_085544174.1

50. ADP-D-glycero-D-manno-heptose epimerase (AGMHE), EC 5.1.3.20
   ADP-D-glycero-D-manno-heptose → ADP-L-glycero-D-manno-heptose  (cytosol)
   Genes: WP_085544812.1

51. UDP-N-acetylglucosamine 3-dehydrogenase, NAD-dependent (UACGAMDH)
   NAD+ + UDP-N-acetyl-D-glucosamine ⇌ H+ + NADH + UDP-2-acetamido-2-deoxy-alpha-D-ribo-hexopyranos-3-ulose  (cytosol)
   Genes: WP_085543621.1

52. UDP-2-acetamido-2-deoxy-alpha-D-ribo-hexopyranos-3-ulose 3-aminotransferase (UACGAMOAT)
   L-Glutamate + UDP-2-acetamido-2-deoxy-alpha-D-ribo-hexopyranos-3-ulose ⇌ 2-Oxoglutarate + UDP-2-N-acetylglucose-2,3-diamine  (cytosol)
   Genes: WP_085544652.1

53. UDP-4''-ketopentose:UDP-4-amino-4-deoxy-L-arabinose aminotransferase (UDPKAAT), EC 2.6.1.87
   L-Glutamate + UDP-4-keto-pyranose ⇌ 2-Oxoglutarate + Uridine 5''-diphospho-{beta}-4-deoxy-4-amino-L-arabinose  (cytosol)
   Genes: WP_085543851.1 or WP_085543938.1 or WP_085545140.1

54. UDP-L-Ara4N formyltransferase (ULA4NFT), EC 2.1.2.13
   10-Formyltetrahydrofolate + Uridine 5''-diphospho-{beta}-4-deoxy-4-amino-L-arabinose → H+ + 5,6,7,8-Tetrahydrofolate + Uridine 5''-diphospho-{beta}-4-deoxy-4-formamido-L-arabinose  (cytosol)
   Genes: WP_085545142.1 or WP_085545143.1

55. UDP-glucuronate C-4'' decarboxylase (UDPGDC), EC 1.1.1.305
   NAD+ + UDP-D-glucuronate → CO2 + NADH + UDP-4-keto-pyranose  (cytosol)
   Genes: WP_085545143.1